Na+-translocating Fd:NADH oxidoreductase in Candidatus Formimonas warabiya DCMF

Genome GCF_002777255.1 (Clostridia); 6 of 6 orthologous groups present.

- RnfA, Na+-translocating ferredoxin:NAD+ oxidoreductase RNF, RnfA subunit (COG4657; EC 7.2.1.2): DCMF_RS14975 (WP_148135162.1, 193 aa)
  2 reduced [2Fe-2S]-[ferredoxin] + Na(+)(in) + NAD(+) + H(+) = 2 oxidized [2Fe-2S]-[ferredoxin] + Na(+)(out) + NADH
- RnfB, Na+-translocating ferredoxin:NAD+ oxidoreductase RNF, RnfB subunit (COG2878; EC 7.2.1.2): DCMF_RS14970 (WP_148135161.1, 300 aa)
  2 reduced [2Fe-2S]-[ferredoxin] + Na(+)(in) + NAD(+) + H(+) = 2 oxidized [2Fe-2S]-[ferredoxin] + Na(+)(out) + NADH
- RnfC, Na+-translocating ferredoxin:NAD+ oxidoreductase  RNF, RnfC subunit (COG4656; EC 7.2.1.2): DCMF_RS10330 (WP_148134355.1, 285 aa), DCMF_RS11565 (WP_148134570.1, 446 aa), DCMF_RS14995 (WP_148135166.1, 438 aa), DCMF_RS27375 (WP_148137380.1, 451 aa)
  2 reduced [2Fe-2S]-[ferredoxin] + Na(+)(in) + NAD(+) + H(+) = 2 oxidized [2Fe-2S]-[ferredoxin] + Na(+)(out) + NADH
- RnfD, Na+-translocating ferredoxin:NAD+ oxidoreductase  RNF, RnfD subunit (COG4658; EC 7.2.1.2): DCMF_RS14990 (WP_148135165.1, 330 aa)
  2 reduced [2Fe-2S]-[ferredoxin] + Na(+)(in) + NAD(+) + H(+) = 2 oxidized [2Fe-2S]-[ferredoxin] + Na(+)(out) + NADH
- RnfE, Na+-translocating ferredoxin:NAD+ oxidoreductase  RNF, RnfE subunit (COG4660; EC 7.2.1.2): DCMF_RS14980 (WP_148135163.1, 210 aa)
  2 reduced [2Fe-2S]-[ferredoxin] + Na(+)(in) + NAD(+) + H(+) = 2 oxidized [2Fe-2S]-[ferredoxin] + Na(+)(out) + NADH
- RnfG, Na+-translocating ferredoxin:NAD+ oxidoreductase RNF, RnfG subunit (COG4659; EC 7.2.1.2): DCMF_RS14985 (WP_148135164.1, 191 aa)
  2 reduced [2Fe-2S]-[ferredoxin] + Na(+)(in) + NAD(+) + H(+) = 2 oxidized [2Fe-2S]-[ferredoxin] + Na(+)(out) + NADH
